A KEGG organism pathway
Organism: Haliotis asinina (tropical abalone) (Eukaryotes > Animals > other Protostomes > Mollusks)
Derived from the reference map by orthology, which does not show that the pathway is active here.
Only part of this genome's gene assignments is listed here.

Reaction sequence 1:
Step 1: [Protein]-L-serine => (Xyl)1 (Ser)1. UDP-D-xylose + [Protein]-L-serine <=> UDP + G00154 (R05925, EC 2.4.2.26). Catalysed by protein xylosyltransferase: 137285347.
Step 2: (Xyl)1 (Ser)1 => (Gal)1 (Xyl)1 (Ser)1. UDP-D-galactose + G00154 <=> UDP + G00155 (R05926, EC 2.4.1.133). Catalysed by xylosylprotein 4-beta-galactosyltransferase: 137261567.
Step 3: (Gal)1 (Xyl)1 (Ser)1 => (Gal)2 (Xyl)1 (Ser)1. UDP-D-galactose + G00155 <=> UDP + G00156 (R05927, EC 2.4.1.134). Catalysed by galactosylxylosylprotein 3-beta-galactosyltransferase: 137267931.
Step 4: (Gal)2 (Xyl)1 (Ser)1 => (Gal)2 (GlcA)1 (Xyl)1 (Ser)1. UDP-D-glucuronate + G00156 <=> UDP + G00157 (R05928, EC 2.4.1.135). Catalysed by galactosylgalactosylxylosylprotein 3-beta-glucuronosyltransferase 3: 137294472, 137294538, 137295262.

Reaction sequence 2:
Step 1: (Gal)2 (GlcA)1 (Xyl)1 (Ser)1 => (Gal)2 (GlcA)1 (GlcNAc)1 (Xyl)1 (Ser)1. UDP-N-acetyl-D-glucosamine + G00157 <=> UDP + G00162 (R05930, EC 2.4.1.223). Catalysed by alpha-1,4-N-acetylglucosaminyltransferase EXTL3: 137278551.
Step 2: (Gal)2 (GlcA)1 (GlcNAc)1 (Xyl)1 (Ser)1 => (Gal)2 (GlcA)2 (GlcNAc)1 (Xyl)1 (Ser)1. UDP-D-glucuronate + G00162 <=> UDP + G00163 (R05935, EC 2.4.1.225). Catalysed by glucuronyl/N-acetylglucosaminyl transferase EXT1: 137277473; glucuronyl/N-acetylglucosaminyl transferase EXT2: 137286532.
Step 3: (Gal)2 (GlcA)2 (GlcNAc)1 (Xyl)1 (Ser)1 => (Gal)2 (GlcA)2 (GlcNAc)2 (Xyl)1 (Ser)1. UDP-N-acetyl-D-glucosamine + G00163 <=> UDP + G00164 (R05936, EC 2.4.1.224). Catalysed by alpha-1,4-N-acetylglucosaminyltransferase EXTL3: 137278551.

Further reactions:
* G00164 + UDP-D-glucuronate <=> G00165 + UDP (R10138, EC 2.4.1.225). Catalysed by glucuronyl/N-acetylglucosaminyl transferase EXT1: 137277473; glucuronyl/N-acetylglucosaminyl transferase EXT2: 137286532.
* G00165 + UDP-N-acetyl-D-glucosamine <=> G13062 + UDP (R10139, EC 2.4.1.224). Catalysed by glucuronyl/N-acetylglucosaminyl transferase EXT1: 137277473; glucuronyl/N-acetylglucosaminyl transferase EXT2: 137286532.

Other genes on the map:
* 137268873: heparosan-N-sulfate-glucuronate 5-epimerase [K01793; EC 5.1.3.17]
* 137271616: heparan sulfate 2-O-sulfotransferase 1-like [K02513; EC 2.8.2.-]
* 137273356: heparan sulfate 2-O-sulfotransferase 1-like [K02513; EC 2.8.2.-]
* 137298726: heparan-sulfate 6-O-sulfotransferase 2-like [K02514; EC 2.8.2.-]
* 137285134: bifunctional heparan sulfate N-deacetylase/N-sulfotransferase-like [K02577; EC 3.5.1.-, 2.8.2.8]
* 137283663: heparan sulfate glucosamine 3-O-sulfotransferase 6-like [K07809; EC 2.8.2.30]
* 137284295: heparan sulfate glucosamine 3-O-sulfotransferase 6-like [K07809; EC 2.8.2.30]
* 137267783: heparan-sulfate 6-O-sulfotransferase 3-B-like [K08102; EC 2.8.2.-]
* 137281400: heparan-sulfate 6-O-sulfotransferase 2-like [K08102; EC 2.8.2.-]
* 137298724: heparan-sulfate 6-O-sulfotransferase 2-like [K08102; EC 2.8.2.-]
* 137258340: heparan-sulfate 6-O-sulfotransferase 3-B-like [K08103; EC 2.8.2.-]
* 137267782: heparan-sulfate 6-O-sulfotransferase 3-B-like [K08103; EC 2.8.2.-]
* 137273395: heparan-sulfate 6-O-sulfotransferase 3-B-like [K08103; EC 2.8.2.-]
* 137282371: heparan-sulfate 6-O-sulfotransferase 2-like [K08103; EC 2.8.2.-]
* 137298727: heparan-sulfate 6-O-sulfotransferase 2-like [K08103; EC 2.8.2.-]
* 137292221: heparan sulfate glucosamine 3-O-sulfotransferase 5-like [K08104; EC 2.8.2.23]
* 137292222: heparan sulfate glucosamine 3-O-sulfotransferase 1-like [K08104; EC 2.8.2.23]

Name of this pathway: Glycosaminoglycan biosynthesis - heparan sulfate / heparin - Haliotis asinina (tropical abalone)
KEGG pathway hasi00534
Class: Metabolism > Glycan biosynthesis and metabolism

Heparan sulfate (HS) and heparin (Hep) are glycosaminoglycans with repeating disaccharide units that consist of alternating residues of alpha-D-glucosamine (GlcN) and uronic acid, the latter being either beta-D-glucuronic acid (GlcA) or alpha-L-iduronic acid (IdoA). In these sugar residues, sulfation modification may be performed at various positions. Structural studies show that Hep possesses a higher degree of sulfation than HS. The biosynthesis of HS/Hep occurs with the addition of the first GlcNAc residue by EXTL3 glycosyltransferase after completion of tetrasaccharide linkage region attached to serine residue of a core protein. The chain polymeraization is then catalyzed by EXT1 and EXT2 transferases. As the chain polymerizes, HS/Hep undergoes a series of modification reactions including N-deacetylation, N-sulfation, epimerization, and subsequently O-sulfation. As final products of biosynthesis, HS is present in the form of hepran sulfate proteoglycan (HSPG) whereas Hep exists as a sugar chain without a core protein. The proteoglycan families with HS, as well as CS (chondroitin sulfate), DS (dermatan sulfate), and KS (keratan sulfate), are composed of two main types depending on the subcellular locations: cell membrane and extracellular matrix. HS/Hep has been shown to bind to a variety of molecules, such as growth factors, chemokines, morphogens, and extracellular matrix components.

Modules complete in this genome:
* Glycosaminoglycan biosynthesis, linkage tetrasaccharide (M00057)
* Glycosaminoglycan biosynthesis, heparan sulfate backbone (M00059)
